One subsystem of EMBL GEMs Holospora obtusa F1, a genome-scale metabolic model of Holospora obtusa F1: 3 reactions.
The model file names no subsystems; reactions are grouped by the subsystem or pathway that their identifiers have in BiGG, VMH, KEGG or MetaCyc, so a group may be only a fragment of its pathway.

1. 2 Methylprop 2 enoyl CoA  2 Methylbut 2 enoyl CoA, EC 4.2.1.17
   H2O + Trans-2-Methylbut-2-enoyl-CoA <-> (S)-3-Hydroxy-2-methylbutyryl-CoA  (cytosol)

2. 3 hydroxyacyl CoA dehydrogenase  2 Methylacetoacetyl CoA, EC 1.1.1.35
   NAD+ + (S)-3-Hydroxy-2-methylbutyryl-CoA <-> H+ + NADH + 2-Methyl-3-acetoacetyl-CoA  (cytosol)

3. 2-Methylacetyl-CoA thiolase, EC 2.3.1.9
   CoA + 2-Methyl-3-acetoacetyl-CoA -> Acetyl-CoA + Propanoyl-CoA  (cytosol)

Subsystem: Valine, leucine and isoleucine degradation